Other Amino Acid Metabolism in Actinomycetospora chiangmaiensis DSM 45062
Subsystem of EMBL GEMs Actinomycetospora chiangmaiensis DSM 45062, a genome-scale metabolic model of Actinomycetospora chiangmaiensis DSM 45062. It holds 4 reactions and 7 genes.
The model file names no subsystems; reactions are grouped by the subsystem or pathway that their identifiers have in BiGG, VMH, KEGG or MetaCyc, so a group may be only a fragment of its pathway.

- H2O + Acetamide => Acetate + Ammonium in the cytosol. Amidase (EC 3.5.1.4), encoded by WP_018334131.1 or WP_018335656.1.
- Choline + NAD+ => Betaine aldehyde + H+ + NADH in the cytosol. Choline dehydrogenase (EC 1.1.1.1), encoded by WP_018330248.1 or WP_018331095.1 or WP_018333581.1.
- D-Alanine + H2O + O2 => Hydrogen peroxide + Ammonium + Pyruvate in the cytosol. D amino acid oxidase (EC 1.4.3.3), encoded by WP_084681596.1.
- L-Alanine + Reduced glutathione => Cys-Gly + 5 L Glutamyl L alanine in the cytosol. G glutamyltransferase (EC 2.3.2.2), encoded by WP_018335142.1.

Genes: WP_018334131.1, WP_018335656.1, WP_018330248.1, WP_018331095.1, WP_018333581.1, WP_084681596.1, WP_018335142.1